Pyridoxine 5'-phosphate biosynthesis in Poseidonocella pacifica

Class: Cofactor biosynthesis. Proteins placed by automatic annotation (unreviewed entries).

Sub-pathway: pyridoxine 5'-phosphate from D-erythrose 4-phosphate
Step 4 of 5: 4-hydroxythreonine-4-phosphate dehydrogenase (EC 1.1.1.262). Genes: pdxA (SAMN05421688_0455, A0A1I0VAJ8)
  4-(phosphooxy)-L-threonine + NAD(+) = 3-amino-2-oxopropyl phosphate + CO2 + NADH [RHEA:32275]
Step 5 of 5: pyridoxine 5'-phosphate synthase (EC 2.6.99.2). Genes: pdxJ (SAMN05421688_2772, A0A1I0Y3D1)
  3-amino-2-oxopropyl phosphate + 1-deoxy-D-xylulose 5-phosphate = pyridoxine 5'-phosphate + phosphate + 2 H2O + H(+) [RHEA:15265]
